EMBL GEMs Pelobacter carbinolicus DSM 2380: Nucleotide Salvage Pathway
Organism: Pelobacter carbinolicus DSM 2380
81 reactions and 57 genes.
The model file names no subsystems; reactions are grouped by the subsystem or pathway that their identifiers have in BiGG, VMH, KEGG or MetaCyc, so a group may be only a fragment of its pathway.

1. Adenylate kinase (ADK1), EC 2.7.4.3
   AMP + ATP <-> 2 ADP  (cytosol)
   Genes: WP_011340424.1

2. Adentylate kinase (GTP) (ADK3), EC 2.7.4.4
   AMP + GTP <-> ADP + GDP  (cytosol)
   Genes: WP_011340424.1

3. Adentylate kinase (ITP) (ADK4)
   AMP + ITP <-> ADP + IDP  (cytosol)
   Genes: WP_011340424.1

4. Adenylate cyclase (ADNCYC), EC 4.6.1.1
   ATP -> CAMP + Diphosphate  (cytosol)
   Genes: WP_011340904.1

5. 3',5'-cyclic-nucleotide phosphodiesterase (PDE1), EC 3.1.4.53
   CAMP + H2O -> AMP + H+  (cytosol)
   Genes: WP_081424999.1

6. Adenosine kinase (ADNK1), EC 2.7.1.74
   Adenosine + ATP -> ADP + AMP + H+  (cytosol)
   Genes: WP_011340424.1

7. ADPribose diphosphatase (ADPRDP), EC 3.6.1.13
   ADPribose + H2O -> AMP + 2 H+ + Alpha-D-Ribose 5-phosphate  (cytosol)
   Genes: WP_011340096.1 or WP_011342121.1 or WP_011342452.1 or WP_011342514.1

8. AMP nucleosidase (AMPN), EC 3.2.2.4
   AMP + H2O -> Adenine + Alpha-D-Ribose 5-phosphate  (cytosol)
   Genes: WP_011342403.1

9. Adenine phosphoribosyltransferase (ADPT), EC 2.4.2.8
   Adenine + 5-Phospho-alpha-D-ribose 1-diphosphate -> AMP + Diphosphate  (cytosol)
   Genes: WP_011341160.1

10. Purine-nucleoside phosphorylase (Adenosine) (PUNP1), EC 2.4.2.1
   Adenosine + Phosphate <-> Adenine + Alpha-D-Ribose 1-phosphate  (cytosol)
   Genes: WP_011341769.1 or WP_011341830.1

11. Purine-nucleoside phosphorylase (Deoxyadenosine) (PUNP2), EC 2.4.2.1
   Deoxyadenosine + Phosphate <-> 2-Deoxy-D-ribose 1-phosphate + Adenine  (cytosol)
   Genes: WP_011341769.1

12. Deoxyuridine phosphorylase (DURIPP), EC 2.4.2.4
   Deoxyuridine + Phosphate <-> 2-Deoxy-D-ribose 1-phosphate + Uracil  (cytosol)
   Genes: WP_011341769.1

13. Purine-nucleoside phosphorylase (Deoxyguanosine) (PUNP4), EC 2.4.2.4
   Deoxyguanosine + Phosphate <-> 2-Deoxy-D-ribose 1-phosphate + Guanine  (cytosol)
   Genes: WP_011341769.1

14. Purine-nucleoside phosphorylase (Deoxyinosine) (PUNP6), EC 2.4.2.4
   Deoxyinosine + Phosphate <-> 2-Deoxy-D-ribose 1-phosphate + Hypoxanthine  (cytosol)
   Genes: WP_011341769.1

15. Thymidine phosphorylase (TMDPP), EC 2.4.2.4
   Phosphate + Thymidine <-> 2-Deoxy-D-ribose 1-phosphate + Thymine  (cytosol)

16. Hypoxanthine dehydrogenase (HXAND), EC 1.17.1.4
   H2O + Hypoxanthine + NAD+ -> H+ + NADH + Xanthine  (cytosol)
   Genes: WP_041531216.1

17. Purine-nucleoside phosphorylase (Xanthosine) (PUNP7), EC 2.4.2.1
   Phosphate + Xanthosine <-> Alpha-D-Ribose 1-phosphate + Xanthine  (cytosol)
   Genes: WP_011341769.1

18. Purine-nucleoside phosphorylase (Guanosine) (PUNP3), EC 2.4.2.15
   Guanosine + Phosphate <-> Guanine + Alpha-D-Ribose 1-phosphate  (cytosol)
   Genes: WP_011341769.1

19. Guanine deaminase (GUAD), EC 3.5.4.3
   Guanine + H+ + H2O -> Ammonium + Xanthine  (cytosol)
   Genes: WP_081425050.1

20. Xanthine dehydrogenase (XAND), EC 1.17.1.4
   H2O + NAD+ + Xanthine -> H+ + NADH + Urate  (cytosol)
   Genes: WP_041531216.1

21. Guanine phosphoribosyltransferase (GUAPRT), EC 2.4.2.8
   Guanine + 5-Phospho-alpha-D-ribose 1-diphosphate -> GMP + Diphosphate  (cytosol)
   Genes: WP_011342321.1

22. Guanylate kinase (GMP:ATP) (GK1), EC 2.7.4.8
   ATP + GMP <-> ADP + GDP  (cytosol)
   Genes: WP_011341009.1

23. Purine-nucleoside phosphorylase (Inosine) (PUNP5), EC 2.4.2.15
   Inosine + Phosphate <-> Hypoxanthine + Alpha-D-Ribose 1-phosphate  (cytosol)
   Genes: WP_011341769.1

24. Hypoxanthine phosphoribosyltransferase (Hypoxanthine) (HXPRT), EC 2.4.2.8
   Hypoxanthine + 5-Phospho-alpha-D-ribose 1-diphosphate -> IMP + Diphosphate  (cytosol)
   Genes: WP_011342321.1

25. Pyrimidine-nucleoside phosphorylase (uracil) (PYNP2r), EC 2.4.2.3
   Phosphate + Uridine <-> Alpha-D-Ribose 1-phosphate + Uracil  (cytosol)
   Genes: WP_011342311.1

26. Uracil phosphoribosyltransferase (UPPRT), EC 2.4.2.9
   5-Phospho-alpha-D-ribose 1-diphosphate + Uracil -> Diphosphate + UMP  (cytosol)
   Genes: WP_011341347.1

27. 5'-nucleotidase (UMP) (NTD2), EC 3.1.3.5
   H2O + UMP -> Phosphate + Uridine  (cytosol)
   Genes: WP_011341116.1 or WP_011342867.1

28. UMP kinase (UMPK), EC 2.7.4.4
   ATP + UMP <-> ADP + UDP  (cytosol)
   Genes: WP_011340653.1 or WP_011341665.1 or WP_011342148.1

29. Ap4A synthetase (AP4AS), EC 2.7.7
   2 ATP + H+ -> P1,P4-Bis(5'-adenosyl) tetraphosphate + Diphosphate  (cytosol)
   Genes: WP_041531903.1

30. Ap4A hydrolase (AP4AH), EC 3.6.1.41
   P1,P4-Bis(5'-adenosyl) tetraphosphate + H2O -> 2 ADP + 2 H+  (cytosol)
   Genes: WP_011339969.1 or WP_011340094.1

31. Cytosine deaminase (CSND), EC 3.5.4.1
   Cytosine + H+ + H2O -> Ammonium + Uracil  (cytosol)
   Genes: WP_011339999.1

32. Cytidylate kinase (CMP) (CYTK1), EC 2.7.4.25
   ATP + CMP <-> ADP + CDP  (cytosol)
   Genes: WP_011341629.1

33. Nucleoside-diphosphate kinase (ATP:CDP) (NDPK3), EC 2.7.4.6
   ATP + CDP <-> ADP + CTP  (cytosol)
   Genes: WP_011341774.1

34. Nucleoside-triphosphatase (CTP) (NTP5), EC 3.6.1.5
   CTP + H2O -> CDP + H+ + Phosphate  (cytosol)
   Genes: WP_011342689.1

35. Ribonucleoside-diphosphate reductase (CDP) (RNDR3), EC 1.17.4.1
   CDP + Reduced thioredoxin -> DCDP + H2O + Oxidized thioredoxin  (cytosol)
   Genes: WP_011341595.1 or WP_011342863.1

36. Cytidylate kinase (dCMP) (CYTK2), EC 2.7.4.25
   ATP + DCMP <-> ADP + DCDP  (cytosol)
   Genes: WP_011341629.1

37. Nucleoside-diphosphate kinase (ATP:dCDP) (NDPK7), EC 2.7.4.6
   ATP + DCDP <-> ADP + DCTP  (cytosol)
   Genes: WP_011341774.1

38. Nucleoside triphosphate pyrophosphorylase (dctp) (NTPP3), EC 3.6.1.65
   DCTP + H2O -> DCMP + H+ + Diphosphate  (cytosol)
   Genes: WP_011341161.1

39. 5'-nucleotidase (dCMP) (NTD3), EC 3.1.3.89
   DCMP + H2O -> Deoxycytidine + Phosphate  (cytosol)
   Genes: WP_011339997.1

40. Deoxycytidine deaminase (DCYTD), EC 3.5.4.5
   Deoxycytidine + H+ + H2O -> Deoxyuridine + Ammonium  (cytosol)
   Genes: WP_011342310.1

41. Nucleoside triphosphate pyrophosphorylase (ctp) (NTPP4), EC 3.6.1.8
   CTP + H2O -> CMP + H+ + Diphosphate  (cytosol)
   Genes: WP_011341161.1

42. Diguanylate cyclase (DGUNC)
   2 GTP -> 2 Diphosphate + Cyclic diguanosine monophosphate  (cytosol)
   Genes: WP_011339746.1 or WP_011340760.1 or WP_011340825.1 or WP_011340895.1 or WP_011340900.1 or WP_011340948.1 or WP_011341460.1 or WP_011341798.1 or WP_011342005.1 or WP_011342055.1 or WP_011342725.1 or WP_081425000.1 or WP_081425087.1

43. GTP diphosphohydrolase (GTPH1), EC 3.6.1.5
   GTP + 2 H2O -> GMP + 2 H+ + 2 Phosphate  (cytosol)
   Genes: WP_011340783.1

44. GTP amine hydrolysis (spontaneous) (GTPHs)
   GTP + H+ + H2O -> Ammonium + XTP  (cytosol)
   Genes: none (spontaneous)

45. Nucleoside triphosphate pyrophosphorylase (xtp) (NTPP11), EC 3.6.1.66
   H2O + XTP -> H+ + Diphosphate + Xanthosine 5'-phosphate  (cytosol)
   Genes: WP_011341781.1

46. Linear diguanylate phosphodiesterase (LDGUNPD)
   H2O + 5-Phosphoguanylyl(3->5)guanosine -> 2 GMP + H+  (cytosol)

47. Nucleoside-diphosphate kinase (ATP:GDP) (NDPK1), EC 2.7.4.6
   ATP + GDP <-> ADP + GTP  (cytosol)
   Genes: WP_011341774.1

48. Nucleoside-diphosphate kinase (ATP:UDP) (NDPK2), EC 2.7.4.6
   ATP + UDP <-> ADP + UTP  (cytosol)
   Genes: WP_011341774.1

49. Nucleoside triphosphate pyrophosphorylase (utp) (NTPP8), EC 3.6.1.8
   H2O + UTP -> H+ + Diphosphate + UMP  (cytosol)
   Genes: WP_011341161.1

50. Nicotinate-nucleotide adenylyltransferase (NNATr), EC 2.7.7.18
   ATP + H+ + Nicotinate D-ribonucleotide <-> Deamino-NAD+ + Diphosphate  (cytosol)
   Genes: WP_011340538.1 or WP_011342354.1

51. 5'-nucleotidase (CMP) (NTD4), EC 3.1.3.91
   CMP + H2O -> Cytidine + Phosphate  (cytosol)
   Genes: WP_011342867.1

52. Cytidine deaminase (CYTD), EC 3.5.4.5
   Cytidine + H+ + H2O -> Ammonium + Uridine  (cytosol)
   Genes: WP_011342310.1

53. Nucleoside-triphosphatase (ITP) (NTP10), EC 3.6.1.5
   H2O + ITP -> H+ + IDP + Phosphate  (cytosol)
   Genes: WP_011342689.1

54. Nucleoside-triphosphatase (GTP) (NTP3), EC 3.6.5.6
   GTP + H2O -> GDP + H+ + Phosphate  (cytosol)
   Genes: WP_011342689.1

55. Nucleoside triphosphate pyrophosphorylase (gtp) (NTPP2), EC 3.6.1.8
   GTP + H2O -> GMP + H+ + Diphosphate  (cytosol)
   Genes: WP_011341161.1

56. Nucleoside triphosphate pyrophosphorylase (atp) (NTPP6), EC 3.6.1.8
   ATP + H2O -> AMP + H+ + Diphosphate  (cytosol)
   Genes: WP_011341161.1

57. Ribonucleoside-diphosphate reductase (ADP) (RNDR1), EC 1.17.4.1
   ADP + Reduced thioredoxin -> DADP + H2O + Oxidized thioredoxin  (cytosol)
   Genes: WP_011341595.1 or WP_011342863.1

58. Deoxyadenylate kinase (DADK), EC 2.7.4.3
   ATP + DAMP <-> ADP + DADP  (cytosol)
   Genes: WP_011340424.1 or WP_011341021.1

59. Nucleoside-diphosphate kinase (ATP:dADP) (NDPK8), EC 2.7.4.6
   ATP + DADP <-> ADP + DATP  (cytosol)
   Genes: WP_011341774.1

60. DATP amine hydrolysis (spontaneous) (DATPHs)
   DATP + H+ + H2O -> DITP + Ammonium  (cytosol)
   Genes: none (spontaneous)

61. Nucleoside triphosphate pyrophosphorylase (ditp) (NTPP10), EC 3.6.1.66
   DITP + H2O -> DIMP + H+ + Diphosphate  (cytosol)
   Genes: WP_011341781.1

62. 5'-nucleotidase (dIMP) (NTD12)
   DIMP + H2O -> Deoxyinosine + Phosphate  (cytosol)
   Genes: WP_011339997.1

63. Nucleoside triphosphate pyrophosphorylase (datp) (NTPP5), EC 3.6.1.19
   DATP + H2O -> DAMP + H+ + Diphosphate  (cytosol)
   Genes: WP_011341161.1

64. 5'-nucleotidase (dAMP) (NTD6), EC 3.1.3.89
   DAMP + H2O -> Deoxyadenosine + Phosphate  (cytosol)
   Genes: WP_011339997.1

65. Ribonucleoside-diphosphate reductase (GDP) (RNDR2), EC 1.17.4.1
   GDP + Reduced thioredoxin -> DGDP + H2O + Oxidized thioredoxin  (cytosol)
   Genes: WP_011341595.1 or WP_011342863.1

66. Deoxyguanylate kinase (dGMP:ATP) (DGK1), EC 2.7.4.8
   ATP + DGMP <-> ADP + DGDP  (cytosol)
   Genes: WP_011341009.1

67. Nucleoside-diphosphate kinase (ATP:dGDP) (NDPK5), EC 2.7.4.6
   ATP + DGDP <-> ADP + DGTP  (cytosol)
   Genes: WP_011341774.1

68. Nucleoside triphosphate pyrophosphorylase (dgtp) (NTPP1), EC 3.6.1.19
   DGTP + H2O -> DGMP + H+ + Diphosphate  (cytosol)
   Genes: WP_011341161.1

69. 5'-nucleotidase (dGMP) (NTD8), EC 3.1.3.89
   DGMP + H2O -> Deoxyguanosine + Phosphate  (cytosol)
   Genes: WP_011339997.1

70. Nucleoside triphosphate tripolyhydrolase (NTPTP1), EC 3.1.5.1
   DGTP + H2O -> Deoxyguanosine + Inorganic triphosphate  (cytosol)
   Genes: WP_011341371.1

71. Ribonucleoside-diphosphate reductase (UDP) (RNDR4), EC 1.17.4.1
   Reduced thioredoxin + UDP -> DUDP + H2O + Oxidized thioredoxin  (cytosol)
   Genes: WP_011341595.1 or WP_011342863.1

72. Nucleoside-diphosphate kinase (ATP:dUDP) (NDPK6), EC 2.7.4.6
   ATP + DUDP <-> ADP + DUTP  (cytosol)
   Genes: WP_011341774.1

73. DUTP diphosphatase (DUTPDP), EC 3.6.1.23
   DUTP + H2O -> DUMP + H+ + Diphosphate  (cytosol)
   Genes: WP_011341291.1

74. 5'-nucleotidase (dUMP) (NTD1), EC 3.1.3.89
   DUMP + H2O -> Deoxyuridine + Phosphate  (cytosol)
   Genes: WP_011339997.1 or WP_011341116.1

75. Thymidylate synthase (TMDS), EC 2.1.1.45
   DUMP + 5,10-Methylenetetrahydrofolate -> 7,8-Dihydrofolate + DTMP  (cytosol)
   Genes: WP_011339719.1 or WP_011342472.1

76. DTMP kinase (DTMPK), EC 2.7.4.9
   ATP + DTMP <-> ADP + DTDP  (cytosol)
   Genes: WP_011341425.1

77. Nucleoside-diphosphate kinase (ATP:dTDP) (NDPK4), EC 2.7.4.6
   ATP + DTDP <-> ADP + DTTP  (cytosol)
   Genes: WP_011341774.1

78. Nucleoside triphosphate pyrophosphorylase (dttp) (NTPP7), EC 3.6.1.19
   DTTP + H2O -> DTMP + H+ + Diphosphate  (cytosol)
   Genes: WP_011341161.1

79. 5'-nucleotidase (dTMP) (NTD5), EC 3.1.3.89
   DTMP + H2O -> Phosphate + Thymidine  (cytosol)
   Genes: WP_011339997.1 or WP_011341116.1

80. Thymidine kinase (ATP:thymidine) (TMDK1), EC 2.7.1.21
   ATP + Thymidine -> ADP + DTMP + H+  (cytosol)

81. Uridylate kinase (dUMP) (URIDK2r), EC 2.7.4.9
   ATP + DUMP <-> ADP + DUDP  (cytosol)
   Genes: WP_011340653.1 or WP_011341665.1 or WP_011342148.1

Genes: WP_011340424.1, WP_011340904.1, WP_011340096.1, WP_011342121.1, WP_011342452.1, WP_011342514.1, WP_011341160.1, WP_011342403.1, WP_011339969.1, WP_011340094.1, WP_041531903.1, WP_011339999.1, WP_011342310.1, WP_011341629.1, WP_011341021.1, WP_011341009.1, WP_011339746.1, WP_011340760.1, WP_011340825.1, WP_011340895.1, WP_011340900.1, WP_011340948.1, WP_011341460.1, WP_011341798.1, WP_011342005.1, WP_011342055.1, WP_011342725.1, WP_081425000.1, WP_081425087.1, WP_011341425.1, WP_011341769.1, WP_011341291.1, WP_011340783.1, WP_081425050.1, WP_011342321.1, WP_041531216.1, WP_011341774.1, WP_011340538.1, WP_011342354.1, WP_011339997.1, WP_011341116.1, WP_011342867.1, WP_011342689.1, WP_011341161.1, WP_011341781.1, WP_011341371.1, WP_081424999.1, WP_011341830.1, WP_011342311.1, WP_011341595.1, WP_011342863.1, WP_011339719.1, WP_011342472.1, WP_011340653.1, WP_011341665.1, WP_011342148.1, WP_011341347.1